N-acetylmuramate degradation in Mucilaginibacter mali

Class: Amino-sugar metabolism. Proteins placed by automatic annotation (unreviewed entries).

Member: N-acetylmuramic acid 6-phosphate etherase (EC 4.2.1.126). Genes: murQ (HQ865_17085, A0A7D4QB70)
  N-acetyl-D-muramate 6-phosphate + H2O = N-acetyl-D-glucosamine 6-phosphate + (R)-lactate [RHEA:26410]
